Organism: Erwinia tasmaniensis Et1/99. Proteins placed by automatic annotation (unreviewed entries).

Sub-pathway: sn-glycerol 3-phosphate from glycerol
Step 1 of 1: glycerol kinase (EC 2.7.1.30). Genes: glpK (ETA_01140, B2VER9)
  glycerol + ATP = sn-glycerol 3-phosphate + ADP + H(+) [RHEA:21644]

Pathway: glycerol degradation via glycerol kinase pathway (polyol metabolism) in Erwinia tasmaniensis Et1/99.
